One subsystem of AGORA2 Bacteroides finegoldii ERR1022319, a genome-scale metabolic model of Bacteroides finegoldii ERR1022319, version 2.01: 12 reactions and 13 genes.

- D-ribulose 5-phosphate(2-) <-> D-Arabinose 5-phosphate in the cytosol. arabinose-5-phosphate isomerase (EC 5.3.1.13), encoded by ERR1022319.contigs.RAST.CDS.2347.
- D-Altronate -> 2-Dehydro-3-deoxy-D-gluconate + H2O in the cytosol. altronate hydrolase (EC 4.2.1.7), encoded by ERR1022319.contigs.RAST.CDS.513.
- 2-Dehydro-3-deoxy-D-gluconate + ATP -> 2-Dehydro-3-deoxy-D-gluconate 6-phosphate + ADP + H+ in the cytosol. 2-dehydro-3-deoxygluconokinase (EC 2.7.1.178, 2.7.1.45), encoded by ERR1022319.contigs.RAST.CDS.510.
- L-arabinose <-> L-Ribulose in the cytosol. L-arabinose isomerase (EC 5.3.1.4), encoded by ERR1022319.contigs.RAST.CDS.191.
- D-glucuronate <-> D-Fructuronate in the cytosol. glucuronate isomerase (D-glucuronate) (EC 5.3.1.12), encoded by ERR1022319.contigs.RAST.CDS.1025.
- D-Mannonate + NAD+ <-> D-Fructuronate + H+ + NADH in the cytosol. Mannonate oxidoreductase (EC 1.1.1.57), encoded by ERR1022319.contigs.RAST.CDS.2547 or ERR1022319.contigs.RAST.CDS.1896.
- D-Galacturonate <-> D-Tagaturonate in the cytosol. glucuronate isomerase (D-galacturonate) (EC 5.3.1.12), encoded by ERR1022319.contigs.RAST.CDS.1025.
- D-Altronate + NAD+ <-> H+ + NADH + D-Tagaturonate in the cytosol. tagaturonate reductase (EC 1.1.1.58), encoded by ERR1022319.contigs.RAST.CDS.1023.
- D-Mannonate -> 2-Dehydro-3-deoxy-D-gluconate + H2O in the cytosol. D-mannonate hydrolyase (EC 4.2.1.8), encoded by ERR1022319.contigs.RAST.CDS.1897 or ERR1022319.contigs.RAST.CDS.2546.
- L-Ribulose 5-phosphate <-> D-xylulose 5-phosphate(2-) in the cytosol. L-ribulose-phosphate 4-epimerase (EC 5.1.3.4), encoded by ERR1022319.contigs.RAST.CDS.190.
- ATP + L-xylulose <-> ADP + H+ + L-Xylulose 1-phosphate in the cytosol. Rhamnulokinase (EC 2.7.1.5), encoded by ERR1022319.contigs.RAST.CDS.1752.
- aldehydo-D-xylose <-> D-xylulose in the cytosol. xylose isomerase (EC 5.3.1.5), encoded by ERR1022319.contigs.RAST.CDS.1042.

Genes: ERR1022319.contigs.RAST.CDS.2347, ERR1022319.contigs.RAST.CDS.513, ERR1022319.contigs.RAST.CDS.191, ERR1022319.contigs.RAST.CDS.510, ERR1022319.contigs.RAST.CDS.1025, ERR1022319.contigs.RAST.CDS.2547, ERR1022319.contigs.RAST.CDS.1896, ERR1022319.contigs.RAST.CDS.1897, ERR1022319.contigs.RAST.CDS.2546, ERR1022319.contigs.RAST.CDS.190, ERR1022319.contigs.RAST.CDS.1752, ERR1022319.contigs.RAST.CDS.1023, ERR1022319.contigs.RAST.CDS.1042

Subsystem: Pentose and glucuronate interconversions